Heme A biosynthesis in Rubricella aquisinus

Class: Porphyrin-containing compound metabolism. Proteins placed by automatic annotation (unreviewed entries).

Sub-pathway: heme A from heme O
Step 1 of 1: heme a synthase (EC 1.17.99.9). Genes: ctaA (FHS89_000894, A0A840WID7)
  Fe(II)-heme o + 2 A + H2O = Fe(II)-heme a + 2 AH2 [RHEA:63388]
